Ubiquinone and other terpenoid-quinone biosynthesis - Bradyrhizobium lupini
KEGG pathway blup00130
Organism: Bradyrhizobium lupini (Prokaryotes > Bacteria > Alphaproteobacteria > Bradyrhizobium)
Genes are placed on KEGG's reference pathway by orthology. The organism may not use every step.
Only part of this genome's gene assignments is listed here.
Class: Metabolism > Metabolism of cofactors and vitamins

## Reactions
4-Hydroxybenzoate + all-trans-Polyprenyl diphosphate => 4-Hydroxy-3-polyprenylbenzoate. all-trans-Polyprenyl diphosphate + 4-Hydroxybenzoate <=> 4-Hydroxy-3-polyprenylbenzoate + Diphosphate (R05000, EC 2.5.1.39). Catalysed by 4-hydroxybenzoate polyprenyltransferase: ubiA (AB3L03_22425).
2-Methoxy-6-all-trans-polyprenyl-1,4-benzoquinol => 5-Methoxy-2-methyl-3-(all-trans-polyprenyl)benzene-1,4-diol. S-Adenosyl-L-methionine + 2-Methoxy-6-all-trans-polyprenyl-1,4-benzoquinol <=> S-Adenosyl-L-homocysteine + 5-Methoxy-2-methyl-3-(all-trans-polyprenyl)benzene-1,4-diol (R09737, EC 2.1.1.201). Catalysed by demethylmenaquinone methyltransferase / 2-methoxy-6-polyprenyl-1,4-benzoquinol methylase: ubiE (AB3L03_17000).
Demethylmenaquinol => Menaquinol. Demethylmenaquinol + S-Adenosyl-L-methionine <=> Menaquinol + S-Adenosyl-L-homocysteine (R09736, EC 2.1.1.163). Catalysed by demethylmenaquinone methyltransferase / 2-methoxy-6-polyprenyl-1,4-benzoquinol methylase: ubiE.
2-Polyprenyl-6-hydroxyphenol => 2-Polyprenyl-6-methoxyphenol. 2-Polyprenyl-6-hydroxyphenol + S-Adenosyl-L-methionine <=> 2-Polyprenyl-6-methoxyphenol + S-Adenosyl-L-homocysteine (R08769, EC 2.1.1.222). Catalysed by 2-polyprenyl-6-hydroxyphenyl methylase / 3-demethylubiquinone-9 3-methyltransferase: ubiG (AB3L03_19300).
3-Demethylubiquinol => Ubiquinol. S-Adenosyl-L-methionine + 3-Demethylubiquinol <=> S-Adenosyl-L-homocysteine + Ubiquinol (R12657, EC 2.1.1.64). Catalysed by 2-polyprenyl-6-hydroxyphenyl methylase / 3-demethylubiquinone-9 3-methyltransferase: ubiG.
2-Polyprenyl-6-methoxy-1,4-benzoquinone + S-Adenosyl-L-methionine <=> 2-Polyprenyl-3-methyl-6-methoxy-1,4-benzoquinone + S-Adenosyl-L-homocysteine (R08774). Catalysed by demethylmenaquinone methyltransferase / 2-methoxy-6-polyprenyl-1,4-benzoquinol methylase: ubiE.
